L-leucine biosynthesis in Haloechinothrix aidingensis

Class: Amino-acid biosynthesis. Proteins placed by automatic annotation (unreviewed entries).

Sub-pathway: L-leucine from 3-methyl-2-oxobutanoate
Step 1 of 4: 2-isopropylmalate synthase (EC 2.3.3.13). Genes: leuA (H0B56_17970, A0A838AE23)
  3-methyl-2-oxobutanoate + acetyl-CoA + H2O = (2S)-2-isopropylmalate + CoA + H(+) [RHEA:21524]
Step 2 of 4: 3-isopropylmalate dehydratase (EC 4.2.1.33). Genes: leuD (H0B56_05450, A0A837ZXT8), leuC (H0B56_05455, A0A838A7B7)
  (2R,3S)-3-isopropylmalate = (2S)-2-isopropylmalate [RHEA:32287]
Step 3 of 4: 3-isopropylmalate dehydrogenase (EC 1.1.1.85). Genes: leuB (H0B56_05530, A0A838A8E3)
  (2R,3S)-3-isopropylmalate + NAD(+) = 4-methyl-2-oxopentanoate + CO2 + NADH [RHEA:32271]
Step 4 of 4: branched-chain-amino-acid transaminase (EC 2.6.1.42). Genes: H0B56_08565 (A0A838A9C0)
  L-leucine + 2-oxoglutarate = 4-methyl-2-oxopentanoate + L-glutamate [RHEA:18321]
  L-isoleucine + 2-oxoglutarate = (S)-3-methyl-2-oxopentanoate + L-glutamate [RHEA:24801]
  L-valine + 2-oxoglutarate = 3-methyl-2-oxobutanoate + L-glutamate [RHEA:24813]
